Organism: Agromyces seonyuensis. Proteins placed by automatic annotation (unreviewed entries).

Member: glucuronate isomerase (EC 5.3.1.12). Genes: uxaC (GB864_03290, A0A6I4NU05)
  D-glucuronate = D-fructuronate [RHEA:13049]

Pathway: pentose and glucuronate interconversion (carbohydrate metabolism) in Agromyces seonyuensis.
